1,2-propanediol degradation in Paenibacillus elgii

Class: Polyol metabolism. Proteins placed by automatic annotation (unreviewed entries).

Member: phosphate propanoyltransferase (EC 2.3.1.222). Genes: AV654_09155 (A0A163ZQE7)
  propanoyl-CoA + phosphate = propanoyl phosphate + CoA [RHEA:28046]
